Protein lipoylation via endogenous pathway in Solilutibacter oculi

Class: Protein modification. Proteins placed by automatic annotation (unreviewed entries).

Sub-pathway: protein N(6)-(lipoyl)lysine from octanoyl-[acyl-carrier-protein]
Step 1 of 2: lipoyl(octanoyl) transferase (EC 2.3.1.181). Genes: lipB (DCD74_08955, A0A344J6Y4)
  octanoyl-[ACP] + L-lysyl-[protein] = N(6)-octanoyl-L-lysyl-[protein] + holo-[ACP] + H(+) [RHEA:17665]
Step 2 of 2: lipoyl synthase (EC 2.8.1.8). Genes: lipA (DCD74_08945, A0A344J6Y3), lipA (DCD74_09085, A0A344J706)
  [[Fe-S] cluster scaffold protein carrying a second [4Fe-4S](2+) cluster] + N(6)-octanoyl-L-lysyl-[protein] + 2 oxidized [2Fe-2S]-[ferredoxin] + 2 S-adenosyl-L-methionine + 4 H(+) = [[Fe-S] cluster scaffold protein] + N(6)-[(R)-dihydrolipoyl]-L-lysyl-[protein] + 4 Fe(3+) + 2 hydrogen sulfide + 2 5'-deoxyadenosine + 2 L-methionine + 2 reduced [2Fe-2S]-[ferredoxin] [RHEA:16585]
